Organism: Photobacterium galatheae. Proteins placed by automatic annotation (unreviewed entries).

Sub-pathway: pyridoxal 5'-phosphate from pyridoxine 5'-phosphate
Step 1 of 1: pyridoxal 5'-phosphate synthase (EC 1.4.3.5). Genes: pdxH (EA58_19345, A0A066RI20)
  pyridoxine 5'-phosphate + O2 = pyridoxal 5'-phosphate + H2O2 [RHEA:15149]
  pyridoxamine 5'-phosphate + O2 + H2O = pyridoxal 5'-phosphate + H2O2 + NH4(+) [RHEA:15817]

Pathway: pyridoxal 5'-phosphate salvage (cofactor metabolism) in Photobacterium galatheae.
